Phenylalanine, tyrosine and tryptophan biosynthesis - Litorilituus sediminis
KEGG pathway lsd00400
Organism: Litorilituus sediminis (Prokaryotes > Bacteria > other Gammaproteobacteria > Litorilituus)
Projected from a reference pathway through KEGG orthologs, so not all of it need apply to this organism.
Only part of this genome's gene assignments is listed here.
Class: Metabolism > Amino acid metabolism

[Shikimate pathway, phosphoenolpyruvate + erythrose-4P => chorismate (module M00022, complete in this genome)]
1. Phosphoenolpyruvate + D-Erythrose 4-phosphate => 2-Dehydro-3-deoxy-D-arabino-heptonate 7-phosphate. Phosphoenolpyruvate + D-Erythrose 4-phosphate + H2O <=> 2-Dehydro-3-deoxy-D-arabino-heptonate 7-phosphate + Orthophosphate (R01826, EC 2.5.1.54). Catalysed by 3-deoxy-7-phosphoheptulonate synthase: aroG (EMK97_02460), EMK97_02855, EMK97_16265.
2. 2-Dehydro-3-deoxy-D-arabino-heptonate 7-phosphate => 3-Dehydroquinate. 2-Dehydro-3-deoxy-D-arabino-heptonate 7-phosphate <=> 3-Dehydroquinate + Orthophosphate (R03083, EC 4.2.3.4). Catalysed by 3-dehydroquinate synthase: EMK97_09135.
3. 3-Dehydroquinate <=> 3-Dehydroshikimate. 3-Dehydroquinate <=> 3-Dehydroshikimate + H2O (R03084, EC 4.2.1.10). Catalysed by 3-dehydroquinate dehydratase II: aroQ (EMK97_08580).
4. 3-Dehydroshikimate <=> Shikimate. Shikimate + NADP+ <=> 3-Dehydroshikimate + NADPH + H+ (R02413, EC 1.1.1.25). Catalysed by shikimate dehydrogenase: EMK97_11390.
5. Shikimate => Shikimate 3-phosphate. ATP + Shikimate <=> ADP + Shikimate 3-phosphate (R02412, EC 2.7.1.71). Catalysed by shikimate kinase: aroK (EMK97_09140).
6. Shikimate 3-phosphate <=> 5-O-(1-Carboxyvinyl)-3-phosphoshikimate. Phosphoenolpyruvate + Shikimate 3-phosphate <=> Orthophosphate + 5-O-(1-Carboxyvinyl)-3-phosphoshikimate (R03460, EC 2.5.1.19). Catalysed by 3-phosphoshikimate 1-carboxyvinyltransferase: aroA (EMK97_01885).
7. 5-O-(1-Carboxyvinyl)-3-phosphoshikimate => Chorismate. 5-O-(1-Carboxyvinyl)-3-phosphoshikimate <=> Chorismate + Orthophosphate (R01714, EC 4.2.3.5). Catalysed by chorismate synthase: EMK97_04365.

[Tryptophan biosynthesis, chorismate => tryptophan (module M00023, complete in this genome)]
1. Chorismate => Anthranilate. Chorismate + Ammonia <=> Anthranilate + Pyruvate + H2O (R00985, EC 4.1.3.27). Catalysed by anthranilate synthase component I: EMK97_18665; anthranilate synthase component II: EMK97_18660. Alternatively: Chorismate + L-Glutamine <=> Anthranilate + Pyruvate + L-Glutamate (R00986, EC 4.1.3.27). Catalysed by anthranilate synthase component I: EMK97_18665; anthranilate synthase component II: EMK97_18660.
2. Anthranilate <=> N-(5-Phospho-D-ribosyl)anthranilate. N-(5-Phospho-D-ribosyl)anthranilate + Diphosphate <=> Anthranilate + 5-Phospho-alpha-D-ribose 1-diphosphate (R01073, EC 2.4.2.18). Catalysed by anthranilate phosphoribosyltransferase: trpD (EMK97_18655).
3. N-(5-Phospho-D-ribosyl)anthranilate <=> 1-(2-Carboxyphenylamino)-1-deoxy-D-ribulose 5-phosphate (R03509, EC 5.3.1.24). Catalysed by indole-3-glycerol phosphate synthase / phosphoribosylanthranilate isomerase: trpF (EMK97_18650).
4. 1-(2-Carboxyphenylamino)-1-deoxy-D-ribulose 5-phosphate <=> Indoleglycerol phosphate. 1-(2-Carboxyphenylamino)-1-deoxy-D-ribulose 5-phosphate <=> Indoleglycerol phosphate + CO2 + H2O (R03508, EC 4.1.1.48). Catalysed by indole-3-glycerol phosphate synthase / phosphoribosylanthranilate isomerase: trpF.
5. Indoleglycerol phosphate <=> L-Tryptophan. L-Serine + Indoleglycerol phosphate <=> L-Tryptophan + D-Glyceraldehyde 3-phosphate + H2O (R02722, EC 4.2.1.20). Catalysed by tryptophan synthase alpha chain: EMK97_18640; tryptophan synthase beta chain: trpB (EMK97_18645).

[Phenylalanine biosynthesis, chorismate => phenylpyruvate => phenylalanine (module M00024, partly present)]
1. Chorismate <=> Prephenate (R01715, EC 5.4.99.5). Catalysed by chorismate mutase / prephenate dehydratase: pheA (EMK97_16415); chorismate mutase / prephenate dehydrogenase: EMK97_16270.
2. Prephenate => Phenylpyruvate. Prephenate <=> Phenylpyruvate + H2O + CO2 (R01373, EC 4.2.1.51). Catalysed by chorismate mutase / prephenate dehydratase: pheA.
3. Phenylpyruvate <=> L-Phenylalanine. L-Phenylalanine + 2-Oxoglutarate <=> Phenylpyruvate + L-Glutamate (R00694, EC 2.6.1.1, 2.6.1.9). Catalysed by aspartate aminotransferase: EMK97_11920; histidinol-phosphate aminotransferase: EMK97_06085.

[Tyrosine biosynthesis, chorismate => HPP => tyrosine (module M00025, partly present)]
1. Chorismate <=> Prephenate. Reaction R01715 (pheA, EMK97_16270), as in step 1 of module M00024.
2. Prephenate <=> 3-(4-Hydroxyphenyl)pyruvate. Prephenate + NAD+ <=> 3-(4-Hydroxyphenyl)pyruvate + CO2 + NADH + H+ (R01728, EC 1.3.1.12). Catalysed by chorismate mutase / prephenate dehydrogenase: EMK97_16270.
3. 3-(4-Hydroxyphenyl)pyruvate <=> L-Tyrosine. L-Tyrosine + 2-Oxoglutarate <=> 3-(4-Hydroxyphenyl)pyruvate + L-Glutamate (R00734, EC 2.6.1.1, 2.6.1.9). Catalysed by aspartate aminotransferase: EMK97_11920; histidinol-phosphate aminotransferase: EMK97_06085.

[Further reactions]
  L-Arogenate => L-Phenylalanine. L-Arogenate <=> L-Phenylalanine + H2O + CO2 (R00691, EC 4.2.1.51). Catalysed by chorismate mutase / prephenate dehydratase: pheA.
  Indoleglycerol phosphate <=> Indole. Indoleglycerol phosphate <=> Indole + D-Glyceraldehyde 3-phosphate (R02340, EC 4.2.1.20). Catalysed by tryptophan synthase alpha chain: EMK97_18640; tryptophan synthase beta chain: trpB.
  Indole => L-Tryptophan. L-Serine + Indole <=> L-Tryptophan + H2O (R00674, EC 4.2.1.20). Catalysed by tryptophan synthase alpha chain: EMK97_18640; tryptophan synthase beta chain: trpB.
  L-Phenylalanine => L-Tyrosine. Tetrahydrobiopterin + L-Phenylalanine + Oxygen <=> Dihydrobiopterin + L-Tyrosine + H2O (R01795, EC 1.14.16.1). Catalysed by phenylalanine-4-hydroxylase: EMK97_17725.

[Modules complete in this genome]
  Shikimate pathway, phosphoenolpyruvate + erythrose-4P => chorismate (M00022)
  Tryptophan biosynthesis, chorismate => tryptophan (M00023)
